Organism: Ceratophyllum demersum
Source: MapMan bin assignment (PLAZA 5.0)

Genes assigned to this bin (2):
- CDE04G0092
- CDE06G2106

MapMan bin: Carbohydrate metabolism > starch metabolism > biosynthesis > plastidial phosphoglucomutase
Identifier: 3.2.2.2
Parent bin: Carbohydrate metabolism > starch metabolism > biosynthesis
